UMP biosynthesis via de novo pathway in Sphingobium cloacae

Class: Pyrimidine metabolism. Proteins placed by automatic annotation (unreviewed entries).

Sub-pathway: (S)-dihydroorotate from bicarbonate
Step 1 of 3: carbamoyl-phosphate synthase (glutamine-hydrolyzing) (EC 6.3.5.5); glutaminase (EC 3.5.1.2). Genes: carA (SCLO_1011220, A0A1E1F126)
  hydrogencarbonate + L-glutamine + 2 ATP + H2O = carbamoyl phosphate + L-glutamate + 2 ADP + phosphate + 2 H(+) [RHEA:18633]
  L-glutamine + H2O = L-glutamate + NH4(+) [RHEA:15889]
Step 1 of 3: carbamoyl-phosphate synthase (glutamine-hydrolyzing) (EC 6.3.5.5); carbamoyl-phosphate synthase (ammonia) (EC 6.3.4.16). Genes: carB (SCLO_1011200, A0A1E1F0X7)
  hydrogencarbonate + L-glutamine + 2 ATP + H2O = carbamoyl phosphate + L-glutamate + 2 ADP + phosphate + 2 H(+) [RHEA:18633]
  hydrogencarbonate + NH4(+) + 2 ATP = carbamoyl phosphate + 2 ADP + phosphate + 2 H(+) [RHEA:18029]
Step 2 of 3: aspartate carbamoyltransferase (EC 2.1.3.2). Genes: pyrB (SCLO_1029760, A0A1E1F666)
  carbamoyl phosphate + L-aspartate = N-carbamoyl-L-aspartate + phosphate + H(+) [RHEA:20013]

Sub-pathway: orotate from (S)-dihydroorotate (quinone route)
Step 1 of 1: dihydroorotate dehydrogenase (quinone) (EC 1.3.5.2). Genes: pyrD (SCLO_1019770, A0A1E1F3C7)
  (S)-dihydroorotate + a quinone = orotate + a quinol [RHEA:30187]

Sub-pathway: UMP from orotate
Step 1 of 2: orotate phosphoribosyltransferase (EC 2.4.2.10). Genes: pyrE (SCLO_1020380, A0A1E1F3I0)
  orotidine 5'-phosphate + diphosphate = orotate + 5-phospho-alpha-D-ribose 1-diphosphate [RHEA:10380]
Step 2 of 2: orotidine-5'-phosphate decarboxylase (EC 4.1.1.23). Genes: SCLO_1013170 (A0A1E1F1G4)
  orotidine 5'-phosphate + H(+) = UMP + CO2 [RHEA:11596]
